One subsystem of kma (Kluyveromyces_marxianus-GEM), a genome-scale metabolic model of Kluyveromyces marxianus: 6 reactions and 7 genes.

- H2O + L-selenocystathionine -> NH3 + pyruvate + selenohomocysteine in the cytoplasm. R04941 C3 (L-Selenocystathionine+H2O=>Selenohomocysteine+NH3+Pyruvate), encoded by STR3_KLMA_30325.
- 5-methyltetrahydropteroyltri-L-glutamic acid + selenohomocysteine -> L-selenomethionine + tetrahydropteroyltri-L-glutamic acid in the cytoplasm. R09365 C3 (Selenohomocysteine+5-Methyltetrahydropteroyltri-L-glutamate=>L-Selenomethionine+Tetrahydropteroyltri-L-glutamate), encoded by MET6_KLMA_80348.
- H2O + L-selenomethionine -> 2-oxobutanoate + methaneselenol + NH3 in the cytoplasm. R04770 C3 (L-Selenomethionine+H2O=>Methaneselenol+NH3+2-Oxobutanoate), encoded by CYS3_KLMA_20354 or KLMA_80406.
- 2 H+ + methylselenic acid + 2 NADPH <-> 2 H2O + methaneselenol + 2 NADP(+) in the cytoplasm. R09372 C3 (2NADPH+2H++Methylselenicacid<=>2NADP++2H2O+Methaneselenol), encoded by TRR1_KLMA_10682.
- 3 H2O + hydrogen selenide + 3 NADP(+) <-> 5 H+ + 3 NADPH + selenite in the cytoplasm. R03596 C3 (Hydrogenselenide+3NADP++3H2O<=>Selenite+3NADPH+5H+), encoded by TRR1_KLMA_10682.
- ATP + L-selenomethionine + tRNA(Met), cytoplasmic -> AMP + diphosphate + H+ + Selenomethionyl-tRNA(Met) in the cytoplasm. R04773 C3 (ATP+L-Selenomethionine+tRNA(Met)=>AMP+Diphosphate+Selenomethionyl-tRNA(Met)+H+), encoded by MES1_KLMA_10483 or MSM1_KLMA_30196.

Subsystem: Selenocompound metabolism